One subsystem of EMBL GEMs Merdimonas faecis BR31, a genome-scale metabolic model of Merdimonas faecis BR31: 3 reactions and 5 genes.
The model file names no subsystems; reactions are grouped by the subsystem or pathway that their identifiers have in BiGG, VMH, KEGG or MetaCyc, so a group may be only a fragment of its pathway.

1. Hydroxyacylglutathione hydrolase, EC 3.1.2.6
   H2O + (R)-S-Lactoylglutathione => Reduced glutathione + H+ + D-Lactate  (cytosol)
   Genes: BKD12_RS11170 [WP_070089384_1]

2. Methylglyoxal synthase, EC 4.2.3.3
   Dihydroxyacetone phosphate => Methylglyoxal + Phosphate  (cytosol)
   Genes: BKD12_RS06730 [WP_070088558_1] or mgsA [WP_070089203_1] or BKD12_RS09225 [WP_070089469_1] (can also be spontaneous)

3. Aldose reductase (methylglyoxal), EC 1.1.1.-
   H+ + Methylglyoxal + Nicotinamide adenine dinucleotide phosphate - reduced => Acetol + Nicotinamide adenine dinucleotide phosphate  (cytosol)
   Genes: BKD12_RS14235 [WP_070090008_1]

Subsystem: Methylglyoxal Metabolism